S-adenosyl-L-methionine biosynthesis

Organism: Micromonas pusilla CCMP1545
Source: MpusillaCyc enzyme list, placed on PMN pathways by enzyme name (computationally predicted pathway/genome database)

Reaction steps:
1. ATP + L-methionine + H2O => S-adenosyl-L-methionine + phosphate + diphosphate (EC 2.5.1.6; S-ADENMETSYN-RXN)
   enzyme: methionine adenosyltransferase, encoded by FGENESH2_KG.C_90101

Genes (1): FGENESH2_KG.C_90101

Identifier: SAM-PWY
Synonyms: S-adenosylmethionine biosynthesis
Pathway class: S-adenosyl-L-methionine Biosynthesis
Part of: L-methionine salvage cycle I (bacteria and plants); L-methionine salvage cycle II (plants)
Linked pathways: L-methionine -> L-methionine biosynthesis I
Evidence in the reference record: experimental

Summary (from the reference record of this pathway):
The biosynthesis of S-adenosylmethionine (SAM), an important methyl donor, is from methionine. The condensation of methionine and ATP results in a positively charged and thus active sulfonium ion in SAM, and consequently the bounded methyl group can be easily transferred to methyl acceptors.
